3,4-dihydroxybenzoate biosynthesis in Martelella alba

Class: Aromatic compound metabolism. Proteins placed by automatic annotation (unreviewed entries).

Sub-pathway: 3,4-dihydroxybenzoate from 3-dehydroquinate
Step 2 of 2: 3-dehydroshikimate dehydratase (EC 4.2.1.118). Genes: FJU08_07255 (A0A506UF43)
  3-dehydroshikimate = 3,4-dihydroxybenzoate + H2O [RHEA:24848]
